# Aminoacyl-tRNA biosynthesis - Hartmannibacter diazotrophicus
KEGG pathway hdi00970
Organism: Hartmannibacter diazotrophicus (Prokaryotes > Bacteria > Alphaproteobacteria > Hartmannibacter)
Projected from a reference pathway through KEGG orthologs, so not all of it need apply to this organism.
Class: Genetic Information Processing > Translation

## Reactions
- L-Asparaginyl-tRNA(Asn) => L-Aspartyl-tRNA(Asn). L-Asparaginyl-tRNA(Asn) + L-Glutamate + Orthophosphate + ADP <=> L-Aspartyl-tRNA(Asn) + L-Glutamine + ATP + H2O (R04212, EC 6.3.5.6). Catalysed by aspartyl-tRNA(Asn)/glutamyl-tRNA(Gln) amidotransferase subunit A: gatA_2 (HDIA_1497), mdlY (HDIA_2156), gatA_4 (HDIA_2915); aspartyl-tRNA(Asn)/glutamyl-tRNA(Gln) amidotransferase subunit B: gatB (HDIA_2913); aspartyl-tRNA(Asn)/glutamyl-tRNA(Gln) amidotransferase subunit C: gatC (HDIA_2916).
- Glutaminyl-tRNA => L-Glutamyl-tRNA(Gln). Glutaminyl-tRNA + L-Glutamate + Orthophosphate + ADP <=> L-Glutamyl-tRNA(Gln) + L-Glutamine + ATP + H2O (R03905, EC 6.3.5.7). Catalysed by aspartyl-tRNA(Asn)/glutamyl-tRNA(Gln) amidotransferase subunit A: gatA_2, mdlY, gatA_4; aspartyl-tRNA(Asn)/glutamyl-tRNA(Gln) amidotransferase subunit B: gatB; aspartyl-tRNA(Asn)/glutamyl-tRNA(Gln) amidotransferase subunit C: gatC.
- L-Glutamate => L-Glutamyl-tRNA(Glu). tRNA(Glu) + L-Glutamate + ATP <=> L-Glutamyl-tRNA(Glu) + Diphosphate + AMP (R05578, EC 6.1.1.17). Catalysed by glutamyl-tRNA synthetase: gltX_1 (HDIA_1410), gltX_2 (HDIA_2605).

## Other genes on the map
- HDIA_T038: tRNA-Ala [K14218]
- HDIA_T041: tRNA-Ala [K14218]
- HDIA_T050: tRNA-Ala [K14218]
- HDIA_T004: tRNA-Arg [K14219]
- HDIA_T020: tRNA-Arg [K14219]
- HDIA_T043: tRNA-Arg [K14219]
- HDIA_T049: tRNA-Arg [K14219]
- HDIA_T030: tRNA-Asn [K14220]
- HDIA_T029: tRNA-Asp [K14221]
- HDIA_T031: tRNA-Cys [K14222]
- HDIA_T025: tRNA-Gln [K14223]
- HDIA_T051: tRNA-Gln [K14223]
- HDIA_T012: tRNA-Glu [K14224]
- HDIA_T018: tRNA-Glu [K14224]
- HDIA_T005: tRNA-Gly [K14225]
- HDIA_T016: tRNA-Gly [K14225]
- HDIA_T048: tRNA-Gly [K14225]
- HDIA_T010: tRNA-His [K14226]
- HDIA_T039: tRNA-Ile [K14227]
- HDIA_T046: tRNA-Ile [K14227]
- HDIA_T001: tRNA-Ser [K14228]
- HDIA_T002: tRNA-Leu [K14228]
- HDIA_T026: tRNA-Leu [K14228]
- HDIA_T028: tRNA-Leu [K14228]
- HDIA_T036: tRNA-Leu [K14228]
- HDIA_T006: tRNA-Lys [K14229]
- HDIA_T023: tRNA-Lys [K14229]
- HDIA_T034: tRNA-Lys [K14229]
- HDIA_T011: tRNA-Met [K14230]
- HDIA_T040: tRNA-Met [K14230]
- HDIA_T047: tRNA-Met [K14230]
- HDIA_T008: tRNA-Phe [K14231]
- HDIA_T007: tRNA-Pro [K14232]
- HDIA_T013: tRNA-Pro [K14232]
- HDIA_T019: tRNA-Pro [K14232]
- HDIA_T032: tRNA-Pro [K14232]
- HDIA_T022: tRNA-Ser [K14233]
- HDIA_T024: tRNA-Ser [K14233]
- HDIA_T042: tRNA-Ser [K14233]
- HDIA_T044: tRNA-Ser [K14233]
- HDIA_T003: tRNA-Thr [K14234]
- HDIA_T009: tRNA-Thr [K14234]
- HDIA_T014: tRNA-Thr [K14234]
- HDIA_T017: tRNA-Trp [K14235]
- HDIA_T015: tRNA-Tyr [K14236]
- HDIA_T021: tRNA-Val [K14237]
- HDIA_T033: tRNA-Val [K14237]
- HDIA_T045: tRNA-Val [K14237]
